(R)-pantothenate biosynthesis in Agromyces hippuratus

Class: Cofactor biosynthesis. Proteins placed by automatic annotation (unreviewed entries).

Sub-pathway: (R)-pantoate from 3-methyl-2-oxobutanoate
Step 1 of 2: 3-methyl-2-oxobutanoate hydroxymethyltransferase (EC 2.1.2.11). Genes: panB (BJY17_000586, A0A852WPF8)
  (6R)-5,10-methylene-5,6,7,8-tetrahydrofolate + 3-methyl-2-oxobutanoate + H2O = 2-dehydropantoate + (6S)-5,6,7,8-tetrahydrofolate [RHEA:11824]
Step 2 of 2: 2-dehydropantoate 2-reductase (EC 1.1.1.169). Genes: BJY17_000179 (A0A852WMS8)
  (R)-pantoate + NADP(+) = 2-dehydropantoate + NADPH + H(+) [RHEA:16233]

Sub-pathway: (R)-pantothenate from (R)-pantoate and beta-alanine
Step 1 of 1: pantoate--beta-alanine ligase (AMP-forming) (EC 6.3.2.1). Genes: panC (BJY17_001783, A0A852WSW8)
  (R)-pantoate + beta-alanine + ATP = (R)-pantothenate + AMP + diphosphate + H(+) [RHEA:10912]
